Organism: Maribacter arcticus. Proteins placed by automatic annotation (unreviewed entries).

Sub-pathway: dUMP from dCTP (dUTP route)
Step 2 of 2: dUTP diphosphatase (EC 3.6.1.23). Genes: dut (SAMN05660866_01863, A0A1T5BW15)
  dUTP + H2O = dUMP + diphosphate + H(+) [RHEA:10248]

Pathway: dUMP biosynthesis (pyrimidine metabolism) in Maribacter arcticus.
